Teichoic acid biosynthesis in Planococcus maitriensis

Class: Cell wall biogenesis. Proteins placed by automatic annotation (unreviewed entries).

Member: N-acetylglucosaminyldiphosphoundecaprenol N-acetyl-beta-D-mannosaminyltransferase (EC 2.4.1.187). Genes: DP119_02525 (A0A365K9T3)
  UDP-N-acetyl-alpha-D-mannosamine + N-acetyl-alpha-D-glucosaminyl-di-trans,octa-cis-undecaprenyl diphosphate = N-acetyl-beta-D-mannosaminyl-(1->4)-N-acetyl-alpha-D-glucosaminyl di-trans,octa-cis-undecaprenyl diphosphate + UDP + H(+) [RHEA:16053]
